Mismatch repair - Candidatus Methylopumilus planktonicus
KEGG pathway mbat03430
Organism: Candidatus Methylopumilus planktonicus (Prokaryotes > Bacteria > Betaproteobacteria > Methylopumilus)
Projected from a reference pathway through KEGG orthologs, so not all of it need apply to this organism.
Class: Genetic Information Processing > Replication and repair

Genes
- uvrD (BN1208_0262): DNA helicase II [K03657; EC 5.6.2.4]
- xseA (BN1208_0432): Exodeoxyribonuclease 7 large subunit [K03601; EC 3.1.11.6]
- xseB (BN1208_0371): Exodeoxyribonuclease 7 small subunit [K03602; EC 3.1.11.6]
- recJ (BN1208_0457): Single-stranded-DNA-specific exonuclease RecJ [K07462; EC 3.1.-.-]
- ssb (BN1208_1270): Single-stranded DNA-binding protein [K03111]
- dnaE (BN1208_0957): DNA polymerase III alpha subunit [K02337; EC 2.7.7.7]
- dnaN (BN1208_0002): DNA polymerase III, beta subunit [K02338; EC 2.7.7.7]
- BN1208_0871: DNA polymerase III, subunits gamma and tau [K02343; EC 2.7.7.7]
- BN1208_0349: putative DNA polymerase III, delta subunit [K02340; EC 2.7.7.7]
- BN1208_0793: DNA polymerase III, delta prime subunit [K02341; EC 2.7.7.7]
- polC (BN1208_0568): DNA polymerase III, epsilon subunit [K02342; EC 2.7.7.7]
- BN1208_0157: DNA polymerase III, chi subunit [K02339; EC 2.7.7.7]
- ligA (BN1208_0800): DNA ligase, NAD(+)-dependent [K01972; EC 6.5.1.2]
